Alanine and Aspartate Metabolism in Leptolyngbya boryana dg5
Subsystem of EMBL GEMs Leptolyngbya boryana dg5, a genome-scale metabolic model of Leptolyngbya boryana dg5. It holds 6 reactions and 12 genes.
The model file names no subsystems; reactions are grouped by the subsystem or pathway that their identifiers have in BiGG, VMH, KEGG or MetaCyc, so a group may be only a fragment of its pathway.

reaction | equation | compartment | EC | gene rule | PMID
ALAR: Alanine racemase | L-Alanine ⇌ D-Alanine | cytosol | 5.1.1.1 | WP_017291101.1 | -
ALATA_L: L-alanine transaminase | 2-Oxoglutarate + L-Alanine ⇌ L-Glutamate + Pyruvate | cytosol | 2.6.1.2 | WP_017290688.1 | -
ASPTA: Aspartate transaminase | 2-Oxoglutarate + L-Aspartate ⇌ L-Glutamate + Oxaloacetate | cytosol | 2.6.1.1 | WP_017286727.1 or WP_017287009.1 or WP_017289674.1 or WP_017290967.1 | -
ASADi: Aspartate semialdehyde dehydrogenase  irreversible | 4-Phospho-L-aspartate + H+ + Nicotinamide adenine dinucleotide phosphate - reduced → L-Aspartate 4-semialdehyde + Nicotinamide adenine dinucleotide phosphate + Phosphate | cytosol | 1.2.1.11 | WP_026148615.1 | -
ASNN: L-asparaginase | L-Asparagine + H2O → L-Aspartate + Ammonium | cytosol | 3.5.1.38 | WP_017285807.1 or WP_017290673.1 | -
ASNS1: Asparagine synthase (glutamine-hydrolysing) | L-Aspartate + ATP + L-Glutamine + H2O → AMP + L-Asparagine + L-Glutamate + H+ + Diphosphate | cytosol | 6.3.5.4 | WP_017287757.1 or WP_017287924.1 or WP_017291335.1 | -